S phase

Organism: Cyanidioschyzon merolae
Source: Plant Reactome R-CME-9675781; GO: mitotic S phase (GO:0000084)

Inferred computationally, by protein orthology, from the curated rice pathway; names of forms and residue numbers follow that pathway's proteins.

Part of: Mitosis
Child pathways:
- Synthesis of DNA

Genes (sub-pathways included) (17): CYME_CMB052C, CYME_CMD025C, CYME_CMF110C, CYME_CMF173C, CYME_CMG106C, CYME_CMH264C, CYME_CMI176C, CYME_CMJ261C, CYME_CMK235C, CYME_CML307C, CYME_CMN199C, CYME_CMO145C, CYME_CMP045C, CYME_CMP356C, CYME_CMR028C, CYME_CMR234C, CYME_CMS101C